One subsystem of Oleispira_sp__MAG_04__testmultiplegenomes_RAST_fbamodel_SEED_model (TheMEMOLab/SalmonMicrobialGenomeAtlas_SMGA), a genome-scale metabolic model of Oleispira sp.: 15 reactions and 12 genes.
The model file names no subsystems; reactions are grouped by the subsystem or pathway that their identifiers have in BiGG, VMH, KEGG or MetaCyc, so a group may be only a fragment of its pathway.

reaction | equation | compartment | EC | gene rule | PMID
(S)-3-Hydroxyhexadecanoyl-CoA hydro-lyase | (S)-3-Hydroxyhexadecanoyl-CoA ⇌ H2O + (2E)-Hexadecenoyl-CoA | cytosol_0 | 4.2.1.17, 4.2.1.74 | Oleispira_sp._MAG_04__testmultiplegenomes.RAST.CDS.1454 or Oleispira_sp._MAG_04__testmultiplegenomes.RAST.CDS.976 or Oleispira_sp._MAG_04__testmultiplegenomes.RAST.CDS.1386 or Oleispira_sp._MAG_04__testmultiplegenomes.RAST.CDS.3793 or Oleispira_sp._MAG_04__testmultiplegenomes.RAST.CDS.810 or Oleispira_sp._MAG_04__testmultiplegenomes.RAST.CDS.2345 or Oleispira_sp._MAG_04__testmultiplegenomes.RAST.CDS.3972 | -
(S)-Hydroxyhexanoyl-CoA:NAD+ oxidoreductase | NAD + (S)-Hydroxyhexanoyl-CoA ⇌ NADH + H+ + 3-Oxohexanoyl-CoA | cytosol_0 | 1.1.1.211, 1.1.1.35 | Oleispira_sp._MAG_04__testmultiplegenomes.RAST.CDS.3972 | -
butanoyl CoA acetyl CoA C butanoyltransferase | Acetyl-CoA + Butyryl-CoA ⇌ CoA + 3-Oxohexanoyl-CoA | cytosol_0 | 2.3.1.16, 2.3.1.9 | (Oleispira_sp._MAG_04__testmultiplegenomes.RAST.CDS.3973 or Oleispira_sp._MAG_04__testmultiplegenomes.RAST.CDS.2318 or Oleispira_sp._MAG_04__testmultiplegenomes.RAST.CDS.2682) or (Oleispira_sp._MAG_04__testmultiplegenomes.RAST.CDS.2682 or Oleispira_sp._MAG_04__testmultiplegenomes.RAST.CDS.2091) | -
(S)-Hydroxyhexanoyl-CoA hydro-lyase | (S)-Hydroxyhexanoyl-CoA ⇌ H2O + (2E)-Hexenoyl-CoA | cytosol_0 | 4.2.1.-, 4.2.1.17, 4.2.1.74 | Oleispira_sp._MAG_04__testmultiplegenomes.RAST.CDS.976 or Oleispira_sp._MAG_04__testmultiplegenomes.RAST.CDS.1454 or Oleispira_sp._MAG_04__testmultiplegenomes.RAST.CDS.1386 or Oleispira_sp._MAG_04__testmultiplegenomes.RAST.CDS.810 or Oleispira_sp._MAG_04__testmultiplegenomes.RAST.CDS.3793 or Oleispira_sp._MAG_04__testmultiplegenomes.RAST.CDS.3972 or Oleispira_sp._MAG_04__testmultiplegenomes.RAST.CDS.2345 | -
Hexanoyl-CoA:acetyl-CoA C-acyltransferase | Acetyl-CoA + Hexanoyl-CoA ⇌ CoA + 3-Oxooctanoyl-CoA | cytosol_0 | 2.3.1.16 | Oleispira_sp._MAG_04__testmultiplegenomes.RAST.CDS.2318 or Oleispira_sp._MAG_04__testmultiplegenomes.RAST.CDS.2682 or Oleispira_sp._MAG_04__testmultiplegenomes.RAST.CDS.3973 | -
(S)-Hydroxydecanoyl-CoA hydro-lyase | (S)-Hydroxydecanoyl-CoA ⇌ H2O + (2E)-Decenoyl-CoA | cytosol_0 | 4.2.1.17, 4.2.1.74 | Oleispira_sp._MAG_04__testmultiplegenomes.RAST.CDS.3793 or Oleispira_sp._MAG_04__testmultiplegenomes.RAST.CDS.810 or Oleispira_sp._MAG_04__testmultiplegenomes.RAST.CDS.3972 or Oleispira_sp._MAG_04__testmultiplegenomes.RAST.CDS.2345 or Oleispira_sp._MAG_04__testmultiplegenomes.RAST.CDS.976 or Oleispira_sp._MAG_04__testmultiplegenomes.RAST.CDS.1454 or Oleispira_sp._MAG_04__testmultiplegenomes.RAST.CDS.1386 | -
(S)-3-Hydroxydodecanoyl-CoA hydro-lyase | (S)-3-Hydroxydodecanoyl-CoA ⇌ H2O + (2E)-Dodecenoyl-CoA | cytosol_0 | 4.2.1.17, 4.2.1.74 | Oleispira_sp._MAG_04__testmultiplegenomes.RAST.CDS.810 or Oleispira_sp._MAG_04__testmultiplegenomes.RAST.CDS.3793 or Oleispira_sp._MAG_04__testmultiplegenomes.RAST.CDS.2345 or Oleispira_sp._MAG_04__testmultiplegenomes.RAST.CDS.3972 or Oleispira_sp._MAG_04__testmultiplegenomes.RAST.CDS.976 or Oleispira_sp._MAG_04__testmultiplegenomes.RAST.CDS.1454 or Oleispira_sp._MAG_04__testmultiplegenomes.RAST.CDS.1386 | -
Octanoyl-CoA:acetyl-CoA C-acyltransferase | Acetyl-CoA + Octanoyl-CoA ⇌ CoA + 3-Oxodecanoyl-CoA | cytosol_0 | 2.3.1.16 | (Oleispira_sp._MAG_04__testmultiplegenomes.RAST.CDS.3973 or Oleispira_sp._MAG_04__testmultiplegenomes.RAST.CDS.2318 or Oleispira_sp._MAG_04__testmultiplegenomes.RAST.CDS.2682) or (Oleispira_sp._MAG_04__testmultiplegenomes.RAST.CDS.3973 or Oleispira_sp._MAG_04__testmultiplegenomes.RAST.CDS.2318 or Oleispira_sp._MAG_04__testmultiplegenomes.RAST.CDS.2682) | -
myristoyl-CoA:acetylCoA C-myristoyltransferase | Acetyl-CoA + Myristoyl-CoA ⇌ CoA + 3-Oxopalmitoyl-CoA | cytosol_0 | 2.3.1.155, 2.3.1.16 | Oleispira_sp._MAG_04__testmultiplegenomes.RAST.CDS.2682 or Oleispira_sp._MAG_04__testmultiplegenomes.RAST.CDS.2318 or Oleispira_sp._MAG_04__testmultiplegenomes.RAST.CDS.3973 | -
(S)-Hydroxyoctanoyl-CoA hydro-lyase | (S)-Hydroxyoctanoyl-CoA ⇌ H2O + (2E)-Octenoyl-CoA | cytosol_0 | 4.2.1.17, 4.2.1.74 | Oleispira_sp._MAG_04__testmultiplegenomes.RAST.CDS.976 or Oleispira_sp._MAG_04__testmultiplegenomes.RAST.CDS.1386 or Oleispira_sp._MAG_04__testmultiplegenomes.RAST.CDS.1454 or Oleispira_sp._MAG_04__testmultiplegenomes.RAST.CDS.810 or Oleispira_sp._MAG_04__testmultiplegenomes.RAST.CDS.3793 or Oleispira_sp._MAG_04__testmultiplegenomes.RAST.CDS.2345 or Oleispira_sp._MAG_04__testmultiplegenomes.RAST.CDS.3972 | -
Decanoyl-CoA:acetyl-CoA C-acyltransferase | Acetyl-CoA + Decanoyl-CoA ⇌ CoA + 3-Oxododecanoyl-CoA | cytosol_0 | 2.3.1.16 | (Oleispira_sp._MAG_04__testmultiplegenomes.RAST.CDS.3973 or Oleispira_sp._MAG_04__testmultiplegenomes.RAST.CDS.2682 or Oleispira_sp._MAG_04__testmultiplegenomes.RAST.CDS.2318) or (Oleispira_sp._MAG_04__testmultiplegenomes.RAST.CDS.3973 or Oleispira_sp._MAG_04__testmultiplegenomes.RAST.CDS.2682 or Oleispira_sp._MAG_04__testmultiplegenomes.RAST.CDS.2318) | -
Palmitoyl-CoA hydrolase | H2O + Palmitoyl-CoA → CoA + H+ + Palmitate | cytosol_0 | 3.1.2.2, 3.1.2.22 | Oleispira_sp._MAG_04__testmultiplegenomes.RAST.CDS.3625 | -
(S)-3-Hydroxytetradecanoyl-CoA hydro-lyase | (S)-3-Hydroxytetradecanoyl-CoA ⇌ H2O + (2E)-Tetradecenoyl-CoA | cytosol_0 | 4.2.1.17, 4.2.1.74 | Oleispira_sp._MAG_04__testmultiplegenomes.RAST.CDS.3972 or Oleispira_sp._MAG_04__testmultiplegenomes.RAST.CDS.2345 or Oleispira_sp._MAG_04__testmultiplegenomes.RAST.CDS.3793 or Oleispira_sp._MAG_04__testmultiplegenomes.RAST.CDS.810 or Oleispira_sp._MAG_04__testmultiplegenomes.RAST.CDS.1454 or Oleispira_sp._MAG_04__testmultiplegenomes.RAST.CDS.976 or Oleispira_sp._MAG_04__testmultiplegenomes.RAST.CDS.1386 | -
Lauroyl-CoA:acetyl-CoA C-acyltransferase | Acetyl-CoA + Lauroyl-CoA ⇌ CoA + 3-Oxotetradecanoyl-CoA | cytosol_0 | 2.3.1.16 | (Oleispira_sp._MAG_04__testmultiplegenomes.RAST.CDS.3973 or Oleispira_sp._MAG_04__testmultiplegenomes.RAST.CDS.2682 or Oleispira_sp._MAG_04__testmultiplegenomes.RAST.CDS.2318) or (Oleispira_sp._MAG_04__testmultiplegenomes.RAST.CDS.3973 or Oleispira_sp._MAG_04__testmultiplegenomes.RAST.CDS.2318 or Oleispira_sp._MAG_04__testmultiplegenomes.RAST.CDS.2682) | -
(S)-3-Hydroxytetradecanoyl-CoA:NAD+ oxidoreductase | NAD + (S)-3-Hydroxytetradecanoyl-CoA → NADH + H+ + 3-Oxotetradecanoyl-CoA | cytosol_0 | 1.1.1.211, 1.1.1.35 | unknown gene | -

Genes: Oleispira_sp._MAG_04__testmultiplegenomes.RAST.CDS.1454, Oleispira_sp._MAG_04__testmultiplegenomes.RAST.CDS.976, Oleispira_sp._MAG_04__testmultiplegenomes.RAST.CDS.1386, Oleispira_sp._MAG_04__testmultiplegenomes.RAST.CDS.3793, Oleispira_sp._MAG_04__testmultiplegenomes.RAST.CDS.810, Oleispira_sp._MAG_04__testmultiplegenomes.RAST.CDS.2345, Oleispira_sp._MAG_04__testmultiplegenomes.RAST.CDS.3972, Oleispira_sp._MAG_04__testmultiplegenomes.RAST.CDS.3973, Oleispira_sp._MAG_04__testmultiplegenomes.RAST.CDS.2318, Oleispira_sp._MAG_04__testmultiplegenomes.RAST.CDS.2682, Oleispira_sp._MAG_04__testmultiplegenomes.RAST.CDS.2091, Oleispira_sp._MAG_04__testmultiplegenomes.RAST.CDS.3625

Subsystem: Fatty acid elongation